One subsystem of EMBL GEMs Pelagibacterium halotolerans B2, a genome-scale metabolic model of Pelagibacterium halotolerans B2: 19 reactions and 25 genes.
The model file names no subsystems; reactions are grouped by the subsystem or pathway that their identifiers have in BiGG, VMH, KEGG or MetaCyc, so a group may be only a fragment of its pathway.

1. 3-deoxy-D-arabino-heptulosonate 7-phosphate synthetase, EC 2.5.1.54
   D-Erythrose 4-phosphate + H2O + Phosphoenolpyruvate → 2-Dehydro-3-deoxy-D-arabino-heptonate 7-phosphate + Phosphate  (cytosol)
   Genes: WP_041528572.1

2. 3-dehydroquinate synthase, EC 4.2.3.4
   2-Dehydro-3-deoxy-D-arabino-heptonate 7-phosphate → 3-Dehydroquinate + Phosphate  (cytosol)
   Genes: WP_041528796.1

3. 3-dehydroquinate dehydratase, irreversible, EC 4.2.1.10
   3-Dehydroquinate → 3-Dehydroshikimate + H2O  (cytosol)
   Genes: WP_014129392.1 or WP_014130718.1 or WP_014132904.1

4. Shikimate dehydrogenase, EC 1.1.1.282
   3-Dehydroshikimate + H+ + NADPH ⇌ NADP+ + Shikimate  (cytosol)
   Genes: WP_014129387.1 or WP_014130379.1 or WP_014132464.1

5. Shikimate kinase, EC 2.7.1.71
   ATP + Shikimate → ADP + H+ + Shikimate 5-phosphate  (cytosol)
   Genes: WP_014132060.1

6. 3-phosphoshikimate 1-carboxyvinyltransferase, EC 2.5.1.19
   Phosphoenolpyruvate + Shikimate 5-phosphate ⇌ 5-O-(1-Carboxyvinyl)-3-phosphoshikimate + Phosphate  (cytosol)
   Genes: WP_014132602.1

7. Chorismate synthase, EC 4.2.3.5
   5-O-(1-Carboxyvinyl)-3-phosphoshikimate → Chorismate + Phosphate  (cytosol)
   Genes: WP_014129776.1

8. Anthranilate synthase, EC 4.1.3.27
   Chorismate + L-Glutamine → Anthranilate + L-Glutamate + H+ + Pyruvate  (cytosol)
   Genes: WP_014130544.1 or (WP_014130544.1 and WP_014130545.1)

9. Anthranilate phosphoribosyltransferase, EC 2.4.2.18
   Anthranilate + 5-Phospho-alpha-D-ribose 1-diphosphate → Diphosphate + N-(5-Phospho-D-ribosyl)anthranilate  (cytosol)
   Genes: WP_014130543.1 or WP_014130544.1

10. Phosphoribosylanthranilate isomerase (irreversible), EC 5.3.1.24
   N-(5-Phospho-D-ribosyl)anthranilate → 1-(2-Carboxyphenylamino)-1-deoxy-D-ribulose 5-phosphate  (cytosol)
   Genes: WP_014132617.1

11. Indole-3-glycerol-phosphate synthase, EC 4.1.1.48
   1-(2-Carboxyphenylamino)-1-deoxy-D-ribulose 5-phosphate + H+ → C'-(3-Indolyl)-glycerol 3-phosphate + CO2 + H2O  (cytosol)
   Genes: WP_014130542.1

12. Tryptophan synthase (indoleglycerol phosphate), EC 4.2.1.20
   C'-(3-Indolyl)-glycerol 3-phosphate + L-Serine → Glyceraldehyde 3-phosphate + H2O + L-Tryptophan  (cytosol)
   Genes: WP_014132618.1 and WP_014132625.1

13. Tryptophan synthase (indoleglycerol phosphate), EC 4.2.1.20
   C'-(3-Indolyl)-glycerol 3-phosphate → Glyceraldehyde 3-phosphate + Indole  (cytosol)
   Genes: WP_014132625.1

14. Tryptophan synthase (indole), EC 4.2.1.20
   Indole + L-Serine → H2O + L-Tryptophan  (cytosol)
   Genes: WP_014132618.1

15. Phenylalanine transaminase, EC 2.6.1.9
   2-Oxoglutarate + L-Phenylalanine ⇌ L-Glutamate + Phenylpyruvate  (cytosol)
   Genes: WP_014129620.1 or WP_014131286.1 or WP_014131323.1 or WP_014132020.1 or WP_014132095.1

16. Tyrosine transaminase, EC 2.6.1.1, 2.6.1.5, 2.6.1.57
   2-Oxoglutarate + L-Tyrosine ⇌ 3-(4-Hydroxyphenyl)pyruvate + L-Glutamate  (cytosol)
   Genes: WP_014129620.1 or WP_014131286.1 or WP_014132020.1 or WP_014132095.1

17. Chorismate mutase, EC 5.4.99.5
   Chorismate → Prephenate  (cytosol)
   Genes: WP_014129247.1

18. Prephenate dehydrogenase, EC 1.3.1.12
   NAD+ + Prephenate → 3-(4-Hydroxyphenyl)pyruvate + CO2 + NADH  (cytosol)
   Genes: WP_014132094.1 or WP_014132602.1

19. Prephenate dehydratase, EC 4.2.1.91
   H+ + Prephenate → CO2 + H2O + Phenylpyruvate  (cytosol)
   Genes: WP_014129247.1

Subsystem: Tyrosine, Tryptophan, and Phenylalanine Metabolism